A KEGG organism pathway
Organism: Halioglobus japonicus (Prokaryotes > Bacteria > other Gammaproteobacteria > Halioglobus)
Derived from the reference map by orthology, which does not show that the pathway is active here.

## Reactions
* Sphingosine 1-phosphate => Ethanolamine phosphate. Sphingosine 1-phosphate <=> Ethanolamine phosphate + Hexadecenal (R06516, EC 4.1.2.27). Catalysed by sphinganine-1-phosphate aldolase: BST95_13680.
* Sphinganine 1-phosphate => Ethanolamine phosphate. Sphinganine 1-phosphate <=> Ethanolamine phosphate + Hexadecanal (R02464, EC 4.1.2.27). Catalysed by sphinganine-1-phosphate aldolase: BST95_13680.
* Lactosylceramide => Glucosylceramide. Lactosylceramide + H2O <=> Glucosylceramide + D-Galactose (R03355, EC 3.2.1.23). Catalysed by beta-galactosidase: lacZ (BST95_07840).
* Gangliotriaosylceramide-II3 sulfate => Lactosylceramide sulfate. Gangliotriaosylceramide-II3 sulfate + H2O <=> Lactosylceramide sulfate + N-Acetyl-D-galactosamine (R12963, EC 3.2.1.52). Catalysed by hexosaminidase: BST95_07990, BST95_08020.
* Globoside => alpha-D-Galactosyl-(1->4)-beta-D-galactosyl-(1->4)-beta-D-glucosyl-(1<->1)-ceramide. alpha-D-Galactosyl-(1->4)-beta-D-galactosyl-(1->4)-beta-D-glucosyl-(1<->1)-ceramide + N-Acetyl-D-galactosamine <=> Globoside + H2O (R04184, EC 3.2.1.52). Catalysed by hexosaminidase: BST95_07990, BST95_08020.
* N-Acetyl-D-galactosaminyl-(N-acetylneuraminyl)-D-galactosyl-D-glucosylceramide => GM3. N-Acetyl-D-galactosaminyl-(N-acetylneuraminyl)-D-galactosyl-D-glucosylceramide + H2O <=> GM3 + N-Acetyl-D-galactosamine (R04586, EC 3.2.1.52). Catalysed by hexosaminidase: BST95_07990, BST95_08020.
* GA2 => Lactosylceramide. GA2 + H2O <=> Lactosylceramide + N-Acetyl-D-galactosamine (R03492, EC 3.2.1.52). Catalysed by hexosaminidase: BST95_07990, BST95_08020.

The pathway described above: Sphingolipid metabolism - Halioglobus japonicus
KEGG pathway hja00600
Class: Metabolism > Lipid metabolism
